Organism: Rattus norvegicus (translated from human by orthology)

Regulation collected from pathway and interaction resources:
1. A6HC66 regulates transcription of [this gene product] [HTRIdb; PMID 19828020]
2. Foxp3 regulates transcription of [this gene product] [HTRIdb; PMID 20554955]

Target: Mdh1b
Identifier: A0A0G2JVU8